Organism: Oryza barthii
Source: ObarthiiCyc enzyme list, placed on PMN pathways by enzyme name (computationally predicted pathway/genome database)

Reaction steps:
1. (S)-(+)-allantoin [out] + H+ [out] => (S)-(+)-allantoin [in] + H+ [in] (location: inner membrane (sensu Gram-negative Bacteria))
   no enzyme is linked to this step in the database
2. (S)-(+)-allantoin + H2O => H+ + allantoate (EC 3.5.2.5)
   enzyme: allantoinase, encoded by OBART04G29890
3. 2 H+ + allantoate + H2O => (S)-ureidoglycine + ammonium + CO2 (EC 3.5.3.9)
   enzyme: allantoate amidohydrolase, encoded by OBART06G23970
4. (S)-ureidoglycine + H2O => (S)-ureidoglycolate + ammonium (EC 3.5.3.26)
   enzyme: (S)-ureidoglycine aminohydrolase, encoded by OBART07G14980

Genes (3): OBART04G29890, OBART06G23970, OBART07G14980

This is the pathway allantoin degradation to ureidoglycolate II (ammonia producing)

Identifier: PWY-5698
Pathway class: Allantoin Degradation
Part of: allantoin degradation to glyoxylate II
Evidence in the reference record: experimental

Summary (from the reference record of this pathway):
Many organisms that degrade (S)-(+)-allantoin do so with the concomitant production of ammonia. There are two steps in which ammonia can form during allantoin degradation, and the first of them is the conversion of allantoate to (S)-ureidoglycolate by the enzyme allantoate amidohydrolase, which occurs via the intermediate a (-)-ureidoglycine. Other organisms can perform this conversion in a single step with production of urea (see allantoin degradation to ureidoglycolate I (urea producing)).
